AMP biosynthesis via de novo pathway in Fervidobacterium thailandense

Class: Purine metabolism. Proteins placed by automatic annotation (unreviewed entries).

Sub-pathway: AMP from IMP
Step 1 of 2: adenylosuccinate synthase (EC 6.3.4.4). Genes: purA (A4H02_07185, A0A1E3G1Q7)
  IMP + L-aspartate + GTP = N(6)-(1,2-dicarboxyethyl)-AMP + GDP + phosphate + 2 H(+) [RHEA:15753]
Step 2 of 2: adenylosuccinate lyase (EC 4.3.2.2). Genes: A4H02_02050 (A0A1E3G4A1)
  (2S)-2-[5-amino-1-(5-phospho-beta-D-ribosyl)imidazole-4-carboxamido]succinate = 5-amino-1-(5-phospho-beta-D-ribosyl)imidazole-4-carboxamide + fumarate [RHEA:23920]
  N(6)-(1,2-dicarboxyethyl)-AMP = fumarate + AMP [RHEA:16853]
